L-phenylalanine biosynthesis in Tuber melanosporum Mel28

Class: Amino-acid biosynthesis. Proteins placed by automatic annotation (unreviewed entries).

Sub-pathway: phenylpyruvate from prephenate
Step 1 of 1: prephenate dehydratase (EC 4.2.1.51). Genes: GSTUM_00002416001 (D5G7A6)
  prephenate + H(+) = 3-phenylpyruvate + CO2 + H2O [RHEA:21648]
